Organism: Aspergillus saccharolyticus JOP 1030-1. Proteins placed by automatic annotation (unreviewed entries).

Sub-pathway: sulfite from sulfate
Step 1 of 3: sulfate adenylyltransferase (EC 2.7.7.4); adenylyl-sulfate kinase (EC 2.7.1.25). Genes: MET3 (BP01DRAFT_357285, A0A318ZK50)
  sulfate + ATP + H(+) = adenosine 5'-phosphosulfate + diphosphate [RHEA:18133]
  adenosine 5'-phosphosulfate + ATP = 3'-phosphoadenylyl sulfate + ADP + H(+) [RHEA:24152]
Step 2 of 3: adenylyl-sulfate kinase (EC 2.7.1.25). Genes: BP01DRAFT_357739 (A0A318ZAG2)
  adenosine 5'-phosphosulfate + ATP = 3'-phosphoadenylyl sulfate + ADP + H(+) [RHEA:24152]

Pathway: hydrogen sulfide biosynthesis (sulfur metabolism) in Aspergillus saccharolyticus JOP 1030-1.
